# Cadherin signaling - Halyomorpha halys (brown marmorated stink bug)
KEGG pathway hhal04519
Organism: Halyomorpha halys (brown marmorated stink bug) (Eukaryotes > Animals > Insects > other Insecta)
Genes are placed on KEGG's reference pathway by orthology. The organism may not use every step.

Interactions and regulation (reference wiring, genes placed by orthology)
- Key: -> activation, -| inhibition, => induced expression, =| repressed expression, --- binding, -+- dissociation, ..> indirect effect, -/- lost interaction, ... state change.
- the complex of Abi + HSPC300 + Hem + Sra-1 -> Arpc5 group (Arpc5, Arpc3A, Arpc1, Arp3, Arp2, Arpc2, 106689517 [ARPC4])
- Arpc5 group -> 106687443 [ACTB_G1]
- wg group (wg, Wnt10, 106681416 [WNT4], 106679862 [WNT5], 106681639 [WNT7], 106689902 [WNT8]) -> the complex of arr + fz/106677878 [FZD9_10]/106690080 [FZD5_8]
- the complex of arr + fz/106677878 [FZD9_10]/106690080 [FZD5_8] -> dsh
- dsh -| the complex of sgg/106688199 [GSK3B] + Axn + 106685549 [APC]
- p120ctn -> Vav
- Vav -> Cdc42; RhoL/Mtl/106684616 [RAC1]
- 106684890 [CTNNB1] -> 106684890 [CTNNB1] (indirect effect)
- 106684890 [CTNNB1] -+- alpha-Cat
- 106684890 [CTNNB1] -> the complex of pan + nej
- alpha-Cat -| IKKbeta
- IKKbeta -> 106680363 [NFKBIA] (phosphorylation)
- 106680363 [NFKBIA] -+- 106679907 [NFKB1]
- Rok -> IKKbeta (indirect effect)
- sgg/106688199 [GSK3B] -| 106684890 [CTNNB1] (phosphorylation)
- Axn -> the complex of sgg/106688199 [GSK3B] + 106685549 [APC]
- 106684890 [CTNNB1] --- alpha-Cat
- alpha-Cat --- jub; 106687443 [ACTB_G1]; cno group (cno, pyd, Vinc, Actn)
- alpha-Cat -> the complex of kibra + Mer/106692385 [NF2]
- jub -> the complex of scalloped + 106690904 [YAP1] (indirect effect)
- jub -| the complex of wts + mats
- the complex of wts + mats -| the complex of scalloped + 106690904 [YAP1] (phosphorylation)
- cno group --- 106687443 [ACTB_G1]
- kibra -> the complex of wts + mats
- Mer/106692385 [NF2] -> the complex of 106679655 [SAV1] + hpo
- the complex of 106679655 [SAV1] + hpo -> wts (phosphorylation)
- Tao -> lic (phosphorylation)
- lic -> 106677951 [P38] (phosphorylation)
- 106677951 [P38] -> Tao
- Egfr -> Ras64B/Ras85D/106692565 [MRAS] (indirect effect)
- Dsor1 -> rl (phosphorylation)
- the complex of Abi + HSPC300 + Hem + Sra-1 -> Arpc5 group
- 106687443 [ACTB_G1] -> Rdl group (Rdl, 106683438 [GABRA], 106687350 [GABRA], 106683436 [GABRB]) (indirect effect)
- Sur-8 -> Ras64B/Ras85D/106692565 [MRAS]
- 106683434 [USH1C]/106686965 [USH1G] --- Myo95E group (Myo95E, Myo31DF, Myo61F, ck, 106679627 [MYO7A])
- wg group -> the complex of arr + fz/106677878 [FZD9_10]/106690080 [FZD5_8]
- the complex of arr + fz/106677878 [FZD9_10]/106690080 [FZD5_8] -> 106684890 [CTNNB1] (indirect effect)
- 106684890 [CTNNB1] -> the complex of pan + nej
- 106677203 [DCHS1_2] --- ft
- ft --- 106692150 [MPP5]; Gug
- stan --- the complex of stan + Vang
- kug --- Gug; Abi group (Abi, Hem, Sra-1, HSPC300); ena
- Vang -> 106678682 [PRICKLE]
- 106679862 [WNT5] -> the complex of stan + fz/106677878 [FZD9_10]/106690080 [FZD5_8]
- the complex of stan + fz/106677878 [FZD9_10]/106690080 [FZD5_8] -> the complex of dsh + dgo
- the complex of dsh + dgo -> DAAM
- the complex of dsh + dgo -> RhoL/Mtl/106684616 [RAC1] (indirect effect)
- RhoL/Mtl/106684616 [RAC1] -> bsk/106685068 [JNK] (indirect effect)

Genes
- 106681416: wingless-type MMTV integration site family, member 4 [K00408]
- 106679862: wingless-type MMTV integration site family, member 5 [K00444]
- 106681639: wingless-type MMTV integration site family, member 7 [K00572]
- 106689902: wingless-type MMTV integration site family, member 8 [K00714]
- Wnt10 (106684252): wingless-type MMTV integration site family, member 10 [K01357]
- 106685549: adenomatosis polyposis coli protein [K02085]
- 106684890: armadillo segment polarity protein isoform X1 [K02105]
- Axn (106686784): axin 1 [K02157]
- dsh (106683196): segment polarity protein dishevelled [K02353]
- 106690080: frizzled 5/8 [K02375]
- fz (106688402): frizzled 1/7 [K02432]
- 106679907: nuclear factor NF-kappa-B p105 subunit [K02580]
- 106677878: frizzled 9/10 [K02842]
- arr (106682136): low density lipoprotein receptor-related protein 5/6 [K03068]
- sgg (106681917): glycogen synthase kinase 3 beta [K03083; EC 2.7.11.26]
- 106688199: glycogen synthase kinase 3 beta [K03083; EC 2.7.11.26]
- wg (106684260): wingless-type MMTV integration site family, member 1 [K03209]
- Egfr (106685904): epidermal growth factor receptor [K04361; EC 2.7.10.1]
- Cad96Ca (106687640): fibroblast growth factor receptor 1 [K04362; EC 2.7.10.1]
- 106689173: fibroblast growth factor receptor 1 [K04362; EC 2.7.10.1]
- Dsor1 (106686382): dual specificity mitogen-activated protein kinase kinase dSOR1 [K04368; EC 2.7.12.2]
- rl (106681503): mitogen-activated protein kinase 1 [K04371; EC 2.7.11.24]
- RhoL (106682867): Ras-related C3 botulinum toxin substrate 1 [K04392]
- Mtl (106683562): Ras-related C3 botulinum toxin substrate 1 [K04392]
- 106684616: Ras-related C3 botulinum toxin substrate 1 [K04392]
- Cdc42 (106692613): cell division control protein 42 [K04393]
- hpo (106683883): serine/threonine kinase 3 [K04412]
- Tao (106678883): thousand and one amino acid protein kinase [K04429; EC 2.7.11.1]
- lic (106688597): mitogen-activated protein kinase kinase 3 [K04432; EC 2.7.12.2]
- bsk (106685067): stress-activated protein kinase JNK [K04440; EC 2.7.11.24]
- 106685068: mitogen-activated protein kinase 9-like [K04440; EC 2.7.11.24]
- 106677951: p38 MAP kinase [K04441; EC 2.7.11.24]
- pan (106686555): transcription factor 7-like 2 [K04491]
- nej (106683521): E1A/CREB-binding protein [K04498; EC 2.3.1.48]
- Psn (106684899): presenilin 1 [K04505; EC 3.4.23.-]
- Vang (106684508): vang-like [K04510]
- 106678682: prickle [K04511]
- DAAM (106685267): dishevelled associated activator of morphogenesis [K04512]
- Rok (106687537): Rho-associated protein kinase 1 [K04514; EC 2.7.11.39]
- stan (106681651): cadherin EGF LAG seven-pass G-type receptor 1 [K04600]
- 106680363: NF-kappa-B inhibitor alpha [K04734]
- dnt (106688884): RYK receptor-like tyrosine kinase [K05128; EC 2.7.10.1]
- 106683438: gamma-aminobutyric acid receptor subunit alpha-6 isoform X1 [K05175]
- 106687350: gamma-aminobutyric acid receptor subunit alpha-6 [K05175]
- 106683436: gamma-aminobutyric acid receptor subunit beta [K05181]
- Rdl (106684406): gamma-aminobutyric acid receptor subunit beta [K05181]
- Gug (106686059): arginine-glutamic acid dipeptide repeats protein [K05628]
- alpha-Cat (106688361): catenin alpha [K05691]
- 106687443: actin, clone 403 [K05692]
- Actn (106684850): actinin alpha 1/4 [K05699]
- Vinc (106680550): vinculin [K05700]
- pyd (106685467): tight junction protein 1 [K05701]
- cno (106688410): afadin [K05702]
- Fak (106682018): focal adhesion kinase 1 [K05725; EC 2.7.10.2]
- Vav (106691122): guanine nucleotide exchange factor VAV [K05730]
- ena (106680481): enabled [K05746]
- Sra-1 (106689362): cytoplasmic FMR1 interacting protein [K05749]
- Hem (106683486): NCK-associated protein 1 [K05750]
- Abi (106677058): abl interactor 2 [K05751]
- HSPC300 (106688302): chromosome 3 open reading frame 10 [K05752]
- Arpc5 (106683668): actin related protein 2/3 complex, subunit 5 [K05754]
- 106689517: actin related protein 2/3 complex, subunit 4 [K05755]
- Arpc3A (106688496): actin related protein 2/3 complex, subunit 3 [K05756]
- Arpc1 (106691418): actin related protein 2/3 complex, subunit 1A/1B [K05757]
- Arpc2 (106687387): actin related protein 2/3 complex, subunit 2 [K05758]
- 106692150: MAGUK p55 subfamily member 5 [K06091]
- pen-2 (106683331): presenilin enhancer 2 [K06170]
- Nct (106690821): nicastrin [K06171]
- aph-1 (106689389): gamma-secretase subunit APH-1 [K06172]
- 106683549: uncharacterized protein [K06269; EC 3.1.3.16]
- 14-3-3epsilon (106682846): 14-3-3 protein epsilon [K06630]
- mats (106690698): MOB kinase activator 1 [K06685]
- 106683289: disintegrin and metalloproteinase domain-containing protein 10 [K06704; EC 3.4.24.81]
- kuz (106686740): disintegrin and metalloproteinase domain-containing protein 10 [K06704; EC 3.4.24.81]
- IKKbeta (106681274): inhibitor of nuclear factor kappa-B kinase subunit beta [K07209; EC 2.7.11.10]
- Ras85D (106677601): GTPase HRas [K07827]
- Ras64B (106678481): ras-like protein 2 [K07830]
- 106692565: ras-related protein M-Ras-like isoform X1 [K07831]
- wts (106677084): serine/threonine-protein kinase LATS1/2 [K08791; EC 2.7.11.1]
- scalloped (106692678): transcriptional enhancer factor [K09448]
- Myo95E (106677427): myosin I [K10356]
- Myo31DF (106683733): myosin I [K10356]
- Myo61F (106692810): myosin I [K10356]
- 106679627: myosin VIIa [K10359]
- ck (106685494): myosin VIIa [K10359]
- 14-3-3zeta (106687984): 14-3-3 protein zeta isoform X1 [K16197]
- kug (106678830): protocadherin Fat 1/3 [K16506]
- 106677203: protocadherin-16/23 [K16507]
- ft (106677106): protocadherin Fat 4 [K16669]
- jub (106677221): LIM domain-containing protein [K16682]
- Mer (106683681): merlin [K16684]
- 106692385: merlin [K16684]
- kibra (106687374): protein KIBRA [K16685]
- 106679655: scaffold protein salvador [K16686]
- 106690904: transcriptional coactivator YAP1 [K16687]
- Arp2 (106686237): actin-related protein 2 [K17260]
- Arp3 (106684399): actin-related protein 3 [K18584]
- Sur-8 (106686304): leucine-rich repeat protein SHOC2 [K19613]
- dgo (106677491): ankyrin repeat domain-containing protein 6 [K21435]
- 106683434: harmonin [K21877]
- 106686965: Usher syndrome type-1G protein [K21878]
- 106680065: transmembrane channel-like protein 7 [K21988]
- 106688076: transmembrane channel-like protein 2 [K21988]
- p120ctn (106690956): catenin delta-2 [K23491]
- Cib2 (106689622): calcium and integrin-binding protein 2 [K23837]
- Tmhs (106684719): LHFPL tetraspan subfamily member 3 protein [K23893]
- 106686727: LHFPL tetraspan subfamily member 2 protein [K23893]
- 106688611: LHFPL tetraspan subfamily member 6 protein-like [K23893]
- 106680194: uncharacterized protein LOC106680194 [K23907]
